EMBL GEMs Lactobacillus spicheri DSM 15429: Starch and sucrose metabolism
Organism: Lactobacillus spicheri DSM 15429
4 reactions and 5 genes.
The model file names no subsystems; reactions are grouped by the subsystem or pathway that their identifiers have in BiGG, VMH, KEGG or MetaCyc, so a group may be only a fragment of its pathway.

- H2O + Cellobiose => 2 D-Glucose in the cytosol. Beta-glucosidase (EC 3.2.1.74), encoded by WP_056965283.1.
- ATP + H2O + Cellobiose => ADP + D-Glucose 6-phosphate + D-Glucose + H+ in the cytosol. Beta-glucoside kinase, encoded by WP_056964534.1.
- H2O + Maltose => 2 D-Glucose in the cytosol. Alpha glucosidase (EC 3.2.1.20), encoded by WP_056963758.1 or WP_056963997.1.
- Maltose + Phosphate => D-Glucose + Beta D Glucose 1 phosphate in the cytosol. Maltose phosphorylase (EC 2.4.1.8), encoded by WP_056964082.1.